Pyridoxal 5'-phosphate biosynthesis in Streptomyces liliifuscus

Class: Cofactor biosynthesis. Proteins placed by automatic annotation (unreviewed entries).

Member: pyridoxal 5'-phosphate synthase (glutamine hydrolyzing) (EC 4.3.3.6). Genes: pdxS (JEQ17_38135, A0A7T7L1G8)
  aldehydo-D-ribose 5-phosphate + D-glyceraldehyde 3-phosphate + L-glutamine = pyridoxal 5'-phosphate + L-glutamate + phosphate + 3 H2O + H(+) [RHEA:31507]
Member: pyridoxal 5'-phosphate synthase (glutamine hydrolyzing) (EC 4.3.3.6); glutaminase (EC 3.5.1.2). Genes: pdxT (JEQ17_38140, A0A7T7L1I9)
  aldehydo-D-ribose 5-phosphate + D-glyceraldehyde 3-phosphate + L-glutamine = pyridoxal 5'-phosphate + L-glutamate + phosphate + 3 H2O + H(+) [RHEA:31507]
  L-glutamine + H2O = L-glutamate + NH4(+) [RHEA:15889]
